A KEGG organism pathway
Organism: Pseudomonas kribbensis (Prokaryotes > Bacteria > other Gammaproteobacteria > Pseudomonas)
The steps and any description are KEGG's general ones. This genome's genes are matched to them by orthology.
Only part of this genome's gene assignments is listed here.

## Reactions
  Acetyl-CoA <=> Acetyl phosphate. Acetyl-CoA + Orthophosphate <=> CoA + Acetyl phosphate (R00230, EC 2.3.1.8). Catalysed by phosphate acetyltransferase: DLD99_04790.
  L-Glutamate => 2-Oxoglutarate. L-Glutamate + NAD+ + H2O <=> 2-Oxoglutarate + Ammonia + NADH + H+ (R00243, EC 1.4.1.2). Catalysed by glutamate dehydrogenase: DLD99_16195.
  Taurine => 5-L-Glutamyl-taurine. (5-L-Glutamyl)-peptide + Taurine <=> Peptide + 5-L-Glutamyl-taurine (R01687, EC 2.3.2.2). Catalysed by gamma-glutamyltranspeptidase / glutathione hydrolase: DLD99_14570, ggt (DLD99_17795), ggt (DLD99_24205).
  Taurine => Aminoacetaldehyde + Sulfite. Taurine + 2-Oxoglutarate + Oxygen <=> Sulfite + Aminoacetaldehyde + Succinate + CO2 (R05320, EC 1.14.11.17). Catalysed by taurine dioxygenase: DLD99_01300.

This pathway is Taurine and hypotaurine metabolism - Pseudomonas kribbensis.
KEGG pathway pke00430
Class: Metabolism > Metabolism of other amino acids
